Metabolic network maranas_iRS1597 of Arabidopsis thaliana (Mouse-ear cress): one group of reactions.

- 2-succinyl-5-enolpyruvyl-6-hydroxy-3-cyclohexene-1-carboxylic-acid synthase (R08165_LSQBKT_c_RSQBKT_): 2-oxoglutarate + H(+) + isochorismate => CO2 + 5-enolpyruvoyl-6-hydroxy-2-succinyl-cyclohex-3-ene-1-carboxylate [cytoplasm]. Genes: AT1G68890
- acetolactate synthase (R00006_LSQBKT_c_RSQBKT_): H(+) + 2 pyruvate => (2S)-2-acetolactate + CO2 [cytoplasm]. Genes: CSR1
- acetolactate synthase (R04673_LSQBKT_c_RSQBKT_): thiamine diphosphate + (S)-2-ethyl-2-hydroxy-3-oxobutanoate => 2-oxobutanoate + 2-(1-hydroxyethyl)thiamine diphosphate [cytoplasm]. Genes: CSR1
- (R06860_LSQBKT_c_RSQBKT_): 2-oxoglutarate + H(+) + isochorismate => (1R,6R)-6-hydroxy-2-succinyl-cyclohexa-2,4-diene-1-carboxylate + CO2 + pyruvate [cytoplasm]. Genes: AT1G68890
- acetolactate synthase (R08648_LSQBKT_c_RSQBKT_): 2-oxobutanoate + H(+) + pyruvate => CO2 + (S)-2-ethyl-2-hydroxy-3-oxobutanoate [cytoplasm]. Genes: CSR1 and AT2G31810
- transketolase (R01641_LSQBKT_p_RSQBKT_): alpha-D-ribofuranose 5-phosphate + D-xylulose 5-phosphate <=> D-glyceraldehyde 3-phosphate + 2 H(+) + D-sedoheptulose 7-phosphate [periplasmic space]. Genes: AT3G60750 and AT2G45290
- transketolase (R01641_LSQBKT_c_RSQBKT_): alpha-D-ribofuranose 5-phosphate + D-xylulose 5-phosphate <=> D-glyceraldehyde 3-phosphate + 2 H(+) + D-sedoheptulose 7-phosphate [cytoplasm]. Genes: AT3G60750
- acetolactate synthase (R03050_LSQBKT_c_RSQBKT_/R04672_LSQBKT_c_RSQBKT_): 2-(1-hydroxyethyl)thiamine diphosphate + pyruvate => (2S)-2-acetolactate + thiamine diphosphate [cytoplasm]. Genes: CSR1
- transketolase (R01830_LSQBKT_p_RSQBKT_): beta-D-fructose 6-phosphate + D-glyceraldehyde 3-phosphate <=> D-xylulose 5-phosphate + D-erythrose 4-phosphate [periplasmic space]. Genes: AT3G60750 and AT2G45290
- transketolase (R01830_LSQBKT_c_RSQBKT_): beta-D-fructose 6-phosphate + D-glyceraldehyde 3-phosphate <=> D-xylulose 5-phosphate + D-erythrose 4-phosphate [cytoplasm]. Genes: AT3G60750
- transaldolase (R01827_LSQBKT_p_RSQBKT_): beta-D-fructose 6-phosphate + D-erythrose 4-phosphate <=> D-glyceraldehyde 3-phosphate + D-sedoheptulose 7-phosphate [periplasmic space]. Genes: AT1G12230 and TRA2
- transaldolase (R01827_LSQBKT_c_RSQBKT_): beta-D-fructose 6-phosphate + D-erythrose 4-phosphate <=> D-glyceraldehyde 3-phosphate + D-sedoheptulose 7-phosphate [cytoplasm]
- 1-deoxy-D-xylulose-5-phosphate synthase (R05636_LSQBKT_c_RSQBKT_): CO2 + 1-deoxy-D-xylulose 5-phosphate => D-glyceraldehyde 3-phosphate + H(+) + pyruvate [cytoplasm]. Genes: AT3G21500 or AT5G11380

Group: Transferases: transferring aldehyde or ketonic groups (EC 2.2)
